# Two-component system - Escherichia coli BL21(DE3)
KEGG pathway ebe02020
Organism: Escherichia coli BL21(DE3) (Prokaryotes > Bacteria > Enterobacteria > Escherichia)
Genes are placed on KEGG's reference pathway by orthology. The organism may not use every step.
Class: Environmental Information Processing > Signal transduction

Two-component signal transduction systems enable bacteria to sense, respond, and adapt to changes in their environment or in their intracellular state. Each two-component system consists of a sensor protein-histidine kinase (HK) and a response regulator (RR). In the prototypical two-component pathway, the sensor HK phosphorylates its own conserved His residue in response to a signal(s) in the environment. Subsequently, the phosphoryl group of HK is transferred onto a specific Asp residue on the RR. The activated RR can then effect changes in cellular physiology, often by regulating gene expression. Two-component pathways thus often enable cells to sense and respond to stimuli by inducing changes in transcription.

Interactions and regulation (reference wiring, genes placed by orthology):
* Orthophosphate is linked to phoR (relation type not given).
* phoR activates phoB by phosphorylation.
* phoB induces expression of phoA.
* Nitrate/Nitrite is linked to narX and narQ (relation type not given).
* narX activates narL by phosphorylation.
* narL represses expression of frdA, frdB, frdC and frdD.
* narL induces expression of narG/narZ, narH/narY, narJ/narW, narI/narV, fdnG, fdnH and fdnI.
* narQ activates narP and narL by phosphorylation.
* narP induces expression of fdnG, fdnH and fdnI.
* Magnesium cation is linked to phoQ (relation type not given).
* phoQ activates phoP by phosphorylation.
* Polymyxin B is linked to phoQ (relation type not given).
* Potassium cation is linked to envZ (relation type not given).
* envZ activates ompR by phosphorylation.
* ompR induces expression of ompF.
* D-Glucose 6-phosphate is linked to uhpC (relation type not given).
* uhpC activates uhpB.
* uhpB activates uhpA by phosphorylation.
* uhpA induces expression of uhpT.
* rstB activates rstA by phosphorylation.
* cpxA activates cpxR by phosphorylation.
* cpxR induces expression of degP and mzrA.
* mzrA activates envZ.
* creC activates creB by phosphorylation.
* D-Glucose is linked to the complex of rcsC + rcsF (relation type not given).
* csrA induces expression of barA.
* Fe3+ is linked to basS (relation type not given).
* basS activates basR by phosphorylation.
* basR induces expression of arnB.
* Copper is linked to cusS (relation type not given).
* cusS activates cusR by phosphorylation.
* cusR induces expression of cusC, cusF, cusB and cusA.
* baeS activates baeR by phosphorylation.
* baeR induces expression of mdtD and acrD.
* baeR represses expression of mdtA, mdtB and mdtC.
* evgS activates evgA by phosphorylation.
* evgA represses expression of emrK and emrY.
* evgA induces expression of yneN.
* yneN activates phoQ.
* fimZ induces expression of ampC.
* Trimethylamine N-oxide is linked to torS (relation type not given).
* torS activates torR by phosphorylation.
* torR induces expression of torC, torA and torD.
* L-Noradrenaline/L-Adrenaline activates qseC.
* qseC activates qseB by phosphorylation.
* qseB induces expression of motA, flhD and flhC.
* Potassium cation activates kdpD.
* kdpD activates kdpE by phosphorylation.
* kdpE induces expression of kdpA, kdpB, kdpC and kdpF.
* Ubiquinone/Menaquinone/2-Demethylmenaquinone inhibits arcB.
* arcB activates arcA by phosphorylation.
* glnD activates glnB.
* glnB activates glnL.
* glnL activates glnG by phosphorylation.
* glnG induces expression of glnA.
* Acetoacetate is linked to atoS (relation type not given).
* atoS activates atoC by phosphorylation.
* atoC induces expression of atoD, atoA, atoE and atoB/yqeF.
* Zinc cation/Lead is linked to zraS (relation type not given).
* zraS activates zraR by phosphorylation.
* zraR induces expression of zraP.
* Nitrogen is linked to glnL (relation type not given).
* L-Noradrenaline/L-Adrenaline is linked to qseC (relation type not given).
* qseC indirectly activates yfhK.
* yfhK activates the complex of yfhA + rpoN by phosphorylation.
* The complex of cheA + aer group (aer, tsr, tar, trg, tap) + cheW activates cheY and cheB by phosphorylation.
* cheB inhibits aer group by demethylation.
* cheR activates aer group by methylation.
* Citrate is linked to dpiB (relation type not given).
* dpiB activates dpiA by phosphorylation.
* dpiA induces expression of citC, citD, citE, citF, citX, citG and citT.
* dcuR induces expression of dcuB.
* Pyruvate activates yehU.
* yehU activates yehT by phosphorylation.
* yehT induces expression of yjiY.
* Pyruvate activates ypdA.
* ypdA activates ypdB by phosphorylation.
* ypdB induces expression of yhjX.

Genes:
* phoR (B21_00352): PhoR sensory histidine kinase [K07636; EC 2.7.13.3]
* phoB (B21_00351): PhoB transcriptional dual regulator [K07657]
* phoA (B21_00334): alkaline phosphatase [K01077; EC 3.1.3.1]
* pstS (B21_03556): pstS, subunit of phosphate ABC transporter [K02040]
* phoQ (B21_01135): PhoQ sensory histidine kinase [K07637; EC 2.7.13.3]
* phoP (B21_01136): phoP [K07660]
* envZ (B21_03208): EnvZ sensory histidine kinase [K07638; EC 2.7.13.3]
* ompR (B21_03209): ompR [K07659]
* ompF (B21_00940): ompF, subunit of outer membrane porin F and The Colicin A Import System [K09476]
* cpxA (B21_03746): CpxA sensory histidine kinase [K07640; EC 2.7.13.3]
* cpxR (B21_03747): CpxR transcriptional dual regulator [K07662]
* mzrA (B21_02916): MzrA [K25864]
* rstB (B21_01568): RstB sensory histidine kinase [K07639; EC 2.7.13.3]
* rstA (B21_01567): RstA transcriptional regulator [K07661]
* degP (B21_00159): serine protease Do [K04771; EC 3.4.21.107]
* creC (B21_04240): CreC sensory histidine kinase [K07641; EC 2.7.13.3]
* creB (B21_04239): CreB transcriptional regulator [K07663]
* baeS (B21_01975): BaeS sensory histidine kinase [K07642; EC 2.7.13.3]
* baeR (B21_01976): BaeR transcriptional regulator [K07664]
* mdtA (B21_01971): mdtA, subunit of MdtABC-TolC multidrug efflux transport system [K07799]
* mdtB (B21_01972): mdtB, subunit of MdtABC-TolC multidrug efflux transport system [K07788]
* mdtC (B21_01973): mdtC, subunit of MdtABC-TolC multidrug efflux transport system [K07789]
* mdtD (B21_01974): YegB [K18326]
* acrD (B21_02323): acrD, subunit of AcrAD-TolC multidrug efflux transport system [K18324]
* basS (B21_03944): BasS sensory histidine kinase [K07643; EC 2.7.13.3]
* basR (B21_03945): BasR transcriptional regulator [K07771]
* arnB (B21_02138): UDP-L-Ara4O C-4'' transaminase [K07806; EC 2.6.1.87]
* cusS (B21_00520): cusS [K07644; EC 2.7.13.3]
* cusR (B21_00521): cusR [K07665]
* cusC (B21_00522): outer membrane factor of the CusCFBA copper/silver efflux system, subunit of copper/silver transporting efflux system [K07796]
* cusF (B21_00523): periplasmic copper/silver-binding protein, subunit of copper/silver transporting efflux system [K07810]
* cusB (B21_00524): membrane fusion protein of the CusCFBA copper efflux system, subunit of copper/silver transporting efflux system [K07798]
* cusA (B21_00525): cusA, subunit of copper/silver transporting efflux system [K07787]
* qseC (B21_02848): QseC sensory histidine kinase [K07645; EC 2.7.13.3]
* qseB (B21_02847): QseB transcriptional activator [K07666]
* flhD (B21_01852): flhD, subunit of FlhDC transcriptional dual regulator [K02403]
* flhC (B21_01851): flhC, subunit of FlhDC transcriptional dual regulator [K02402]
* motA (B21_01850): MotA protein, proton conductor component of motor; no effect on switching, subunit of Flagellar Motor Complex and Flagellum [K02556]
* kdpD (B21_00643): KdpD sensory histidine kinase [K07646; EC 2.7.13.3]
* kdpE (B21_00642): KdpE transcriptional activator [K07667]
* kdpA (B21_00646): kdpA, subunit of potassium ion P-type ATPase transporter [K01546]
* kdpB (B21_00645): kdpB, subunit of potassium ion P-type ATPase transporter [K01547; EC 7.2.2.6]
* kdpC (B21_00644): kdpC, subunit of potassium ion P-type ATPase transporter [K01548]
* kdpF (B21_00647): KdpF, subunit of potassium ion P-type ATPase transporter [K01545]
* torS (B21_01003): TorS monomer, subunit of TorS sensory histidine kinase [K07647; EC 2.7.13.3]
* torR (B21_01005): TorR transcriptional dual regulator [K07772]
* torC (B21_01006): TorC trimethylamine N-oxide reductase, cytochrome c-type subunit, subunit of trimethylamine N-oxide reductase I [K03532]
* torA (B21_01007): trimethylamine N-oxide reductase, catalytic subunit, subunit of trimethylamine N-oxide reductase I [K07811; EC 1.7.2.3]
* torD (B21_01008): chaperone protein for trimethylamine-N-oxide oxidoreductase I [K03533]
* arcB (B21_03026): ArcB sensory histidine kinase [K07648; EC 2.7.13.3]
* arcA (B21_04242): ArcA transcriptional dual regulator [K07773]
* ybl190 (B21_03668): ybl190 [K07793]
* ybl191 (B21_03669): ybl191 [K07794]
* ybl192 (B21_03670): ybl192 [K07795]
* dnaA (B21_03529): chromosomal replication initiator protein DnaA; DNA-binding transcriptional dual regulator [K02313]
* ddpX (B21_01458): D-Ala-D-Ala dipeptidase [K08641; EC 3.4.13.22]
* fepA (B21_00539): FepA, outer membrane receptor for ferric enterobactin (enterochelin) and colicins B and D, subunit of Outer Membrane Ferric Enterobactin Transport System and Ferric Enterobactin Transport System [K19611]
* dpiB (B21_00578): DpiB sensory histidine kinase [K07700; EC 2.7.13.3]
* dpiA (B21_00579): DpiA [K07702]
* citC (B21_00575): citrate lyase synthetase [K01910; EC 6.2.1.22]
* citD (B21_00574): citrate lyase, acyl carrier gamma subunit, subunit of citrate lyase [acyl carrier protein] component and citrate lyase, inactive [K01646]
* citE (B21_00573): citrate lyase, citryl-ACP lyase beta subunit, subunit of citrate lyase, citryl-ACP lyase component and citrate lyase, inactive [K01644; EC 4.1.3.34]
* citF (B21_00572): citrate lyase, citrate-ACP transferase alpha subunit, subunit of citrate lyase, citrate-ACP transferase component and citrate lyase, inactive [K01643; EC 2.8.3.10]
* citX (B21_00571): apo-citrate lyase phosphoribosyl-dephospho-CoA transferase [K05964; EC 2.7.7.61]
* citG (B21_00570): triphosphoribosyl-dephospho-CoA synthase [K05966; EC 2.4.2.52]
* citT (B21_00569): CitT citrate DASS Transporter [K09477]
* dcuR (B21_03956): DcuR transcriptional activator [K07703]
* dcuB (B21_03955): DcuB dicarboxylate Dcu transporter [K07792]
* maeA (B21_01449): malate dehydrogenase, NAD-requiring [K00027; EC 1.1.1.38]
* yehU (B21_02013): predicted sensory kinase in two-component system with YehT [K27882; EC 2.7.13.3]
* yehT (B21_02012): two-component response regulator [K27883]
* yjiY (B21_04186): predicted inner membrane protein [K23676]
* ypdA (B21_02251): predicted sensory kinase in two-component system with YpdB [K27884; EC 2.7.13.3]
* ypdB (B21_02252): predicted response regulator in two-component system with YpdA [K27885]
* yhjX (B21_03348): YhjX MFS transporter [K08177]
* narX (B21_01210): narX [K07673; EC 2.7.13.3]
* narL (B21_01209): narL [K07684]
* narQ (B21_02322): narQ [K07674; EC 2.7.13.3]
* narP (B21_02079): narP [K07685]
* narG (B21_01212): nitrate reductase A, alpha subunit, subunit of NarGH catalytic dimer of nitrate reductase A and nitrate reductase A [K00370; EC 1.7.5.1, 1.7.99.-]
* narZ (B21_01438): nitrate reductase Z, alpha subunit, subunit of nitrate reductase Z [K00370; EC 1.7.5.1, 1.7.99.-]
* narH (B21_01213): nitrate reductase A, beta subunit, subunit of NarGH catalytic dimer of nitrate reductase A and nitrate reductase A [K00371; EC 1.7.5.1, 1.7.99.-]
* narY (B21_01437): nitrate reductase Z, beta subunit, subunit of nitrate reductase Z [K00371; EC 1.7.5.1, 1.7.99.-]
* narI (B21_01215): nitrate reductase A, gamma subunit, subunit of nitrate reductase A [K00374; EC 1.7.5.1, 1.7.99.-]
* narV (B21_01435): nitrate reductase Z, gamma subunit, subunit of nitrate reductase Z [K00374; EC 1.7.5.1, 1.7.99.-]
* narJ (B21_01214): molybdenum cofactor assembly chaperone subunit (delta subunit) of nitrate reductase 1 [K00373]
* narW (B21_01436): NarW, probable private chaperone for NarZ nitrate reductase subunit [K00373]
* fdnG (B21_01444): formate dehydrogenase N, alpha subunit, subunit of trimer complex of formate dehydrogenase-N alpha, beta and gamma subunits and formate dehydrogenase-N [K08348; EC 1.17.5.3]
* fdnH (B21_01445): formate dehydrogenase N, beta subunit, subunit of trimer complex of formate dehydrogenase-N alpha, beta and gamma subunits and formate dehydrogenase-N [K08349]
* fdnI (B21_01446): formate dehydrogenase N, gamma subunit, subunit of trimer complex of formate dehydrogenase-N alpha, beta and gamma subunits and formate dehydrogenase-N [K08350]
* frdA (B21_03988): fumarate reductase flavoprotein, subunit of fumarate reductase [K00244; EC 1.3.5.1]
* frdB (B21_03987): fumarate reductase iron-sulfur protein, subunit of fumarate reductase [K00245; EC 1.3.5.1]
* frdC (B21_03986): fumarate reductase membrane protein, subunit of fumarate reductase [K00246]
* frdD (B21_03985): fumarate reductase membrane protein, subunit of fumarate reductase [K00247]
* uhpC (B21_03493): uhpC [K07783]
* uhpB (B21_03494): UhpB sensory histidine kinase [K07675; EC 2.7.13.3]
* uhpA (B21_03495): UhpA transcriptional activator [K07686]
* uhpT (B21_03492): UhpT-hexose phosphate MFS transporter [K07784]
* rcsF (B21_00194): RcsF--phosphorelay glucose and zinc sensor [K06080]
* rcsC (B21_02104): RcsC sensory histidine kinase [K07677; EC 2.7.13.3]
* barA (B21_02593): BarA sensory histidine kinase [K07678; EC 2.7.13.3]
* csrA (B21_02511): carbon storage regulator; pleiotropic regulatory protein for carbon source metabolism, subunit of CsrA complex with CsrB RNA [K03563]
* evgS (B21_02241): EvgS sensory histidine kinase [K07679; EC 2.7.13.3]
* evgA (B21_02240): EvgA transcriptional regulator [K07690]
* emrK (B21_02239): EmrK putative membrane fusion protein, subunit of EmrKY-TolC putative multidrug efflux transport system [K07797]
* emrY (B21_02238): EmrY putative multidrug MFS transporter, subunit of EmrKY-TolC putative multidrug efflux transport system [K07786]
* yneN (B21_04334): two-component system connector protein [K23236]
* fimZ (B21_00490): FimZ transcriptional regulator [K07688]
* ampC (B21_03984): beta-lactamase; penicillin resistance [K01467; EC 3.5.2.6]
* ycbR (B21_00950): predicted periplasmic pilin chaperone [K07346]
* yraI (B21_02961): predicted pilin chaperone [K07346]
* fimC (B21_04147): periplasmic chaperone, required for type 1 fimbriae [K07346]
* ybl2 (B21_00022): ybl2 [K07347]
* htrE (B21_00137): putative outer membrane usher protein [K07347]
* ycbS (B21_00951): predicted outer membrane usher protein [K07347]
* yraJ (B21_02962): predicted outer membrane export usher protein [K07347]
* fimD (B21_04148): outer membrane protein; export and assembly of type 1 fimbriae [K07347]
* glnD (B21_00164): uridylyl-removing enzyme / uridylyltransferase [K00990; EC 2.7.7.59]
* glnB (B21_02409): PII [K04751]
* glnL (B21_03703): NtrB [K07708; EC 2.7.13.3]
* glnG (B21_03702): NtrC transcriptional dual regulator, subunit of NtrC-Phosphorylated transcriptional dual regulator [K07712]
* glnA (B21_03704): glutamine synthetase [K01915; EC 6.3.1.2]
* zraS (B21_03833): ZraS [K07709; EC 2.7.13.3]
* zraR (B21_03834): ZraR transcriptional activator [K07713]
* zraP (B21_03832): zraP [K07803]
* atoS (B21_02105): AtoS sensory histidine kinase [K07710; EC 2.7.13.3]
* atoC (B21_02106): AtoC transcriptional activator; Az protein inhibitor of ODC [K07714]
* atoD (B21_02107): acetyl-CoA:acetoacetyl-CoA transferase, alpha subunit, subunit of alpha complex and acetoacetyl-CoA transferase [K01034; EC 2.8.3.8, 2.8.3.9]
* atoA (B21_02108): acetyl-CoA:acetoacetyl-CoA transferase, beta subunit, subunit of beta complex and acetoacetyl-CoA transferase [K01035; EC 2.8.3.8, 2.8.3.9]
* atoE (B21_02109): predicted short chain fatty acid transporter [K02106]
* atoB (B21_02110): acetyl-CoA acetyltransferase [K00626; EC 2.3.1.9]
* yqeF (B21_02655): predicted acyltransferase [K00626; EC 2.3.1.9]
* dctA (B21_03329): DctA dicarboxylate DAACS transporter [K11103]
* rpoN (B21_03018): RNA polymerase, sigma 54 (sigma N) factor, subunit of RNA polymerase sigma 54 [K03092]
* yfhK (B21_02412): GlrK sensory histidine kinase [K07711; EC 2.7.13.3]
* yfhA (B21_02410): GlrR transcriptional activator [K07715]
* hyaA (B21_00982): hydrogenase 1, small subunit, subunit of hydrogenase 1 [K06282; EC 1.12.99.6]
* hybO (B21_02822): hydrogenase 2, small subunit, subunit of hydrogenase 2 [K06282; EC 1.12.99.6]
* hyaB (B21_00983): hydrogenase 1, large subunit, subunit of hydrogenase 1 [K06281; EC 1.12.99.6]
* hybC (B21_02819): hydrogenase 2, large subunit, subunit of hydrogenase 2 [K06281; EC 1.12.99.6]
* hyaC (B21_00984): hydrogenase 1, b-type cytochrome subunit, subunit of hydrogenase 1 [K03620]
* cheR (B21_01844): chemotaxis protein methyltransferase [K00575; EC 2.1.1.80]
* tsr (B21_04198): tsr, subunit of MCP-I [K05874]
* tar (B21_01846): tar, subunit of MCP-II [K05875]
* trg (B21_01390): trg, subunit of MCP-III [K05876]
* tap (B21_01845): tap, subunit of MCP-IV [K05877]
* aer (B21_02891): aerotaxis sensor receptor, flavoprotein [K03776]
* cheW (B21_01847): cheW, subunit of MCP-I, MCP-IV, MCP-III and MCP-II [K03408]
* cheA (B21_01848): CheA(L) monomer, subunit of CheA(L), MCP-I, MCP-III, MCP-IV and MCP-II [K03407; EC 2.7.13.3]
* cheY (B21_01842): chemotaxis regulator transmitting signal to flagellar motor component [K03413]
* cheB (B21_01843): cheB [K03412; EC 3.1.1.61, 3.5.1.44]
* yiaO (B21_03382): yiaO, subunit of YiaMNO Binding Protein-dependent Secondary (TRAP) Transporter [K11688]
* yiaM (B21_03380): predicted transporter, subunit of YiaMNO Binding Protein-dependent Secondary (TRAP) Transporter [K11689]
* yiaN (B21_03381): yiaN, subunit of YiaMNO Binding Protein-dependent Secondary (TRAP) Transporter [K11690]
* gltK (B21_00611): gltK, subunit of GltIJKL glutamate ABC transporter [K10002]
* gltJ (B21_00612): gltJ, subunit of GltIJKL glutamate ABC transporter [K10003]
* gltI (B21_00613): gltI, subunit of GltIJKL glutamate ABC transporter [K10001]
* crp (B21_03160): CRP transcriptional dual regulator [K10914]
* ybaS (B21_00441): glutaminase [K01425; EC 3.5.1.2]
* yneH (B21_01492): glutaminase [K01425; EC 3.5.1.2]
* cydA (B21_00681): cytochrome bd-I terminal oxidase subunit I, subunit of cytochrome bd-I terminal oxidase [K00425; EC 7.1.1.7]
* appC (B21_00988): cytochrome bd-II terminal oxidase subunit I, subunit of cytochrome bd-II terminal oxidase [K00425; EC 7.1.1.7]
* cydB (B21_00682): cytochrome bd-I terminal oxidase subunit II, subunit of cytochrome bd-I terminal oxidase [K00426; EC 7.1.1.7]
* appB (B21_00989): cytochrome bd-II terminal oxidase subunit II, subunit of cytochrome bd-II terminal oxidase [K00426; EC 7.1.1.7]
* ybgT (B21_00683): small membrane protein [K00424; EC 7.1.1.7]
* yccB (B21_04303): small predicted membrane protein [K22501; EC 7.1.1.7]
* tolC (B21_02857): TolC outer membrane channel, subunit of MacAB-TolC Macrolide Efflux Transport System, AcrAB-TolC multidrug efflux transport system, EmrAB-TolC multidrug efflux transport system, AcrEF-TolC multidrug efflux transport system, EmrKY-TolC putative multidrug efflux transport system, MdtABC-TolC multidrug efflux transport system, EntS-TolC Enterobactin Efflux Transport System, AcrAD-TolC multidrug efflux transport system and MdtEF-Tolc multidrug efflux transport system [K12340]
* gfcE (B21_00993): predicted exopolysaccharide export protein [K01991]
* wza (B21_01957): lipoprotein required for capsular polysaccharide translocation through the outer membrane, subunit of capsular polysaccharide export apparatus [K01991]
* etp (B21_00992): phosphotyrosine-protein phosphatase [K25307; EC 3.1.3.48]
* wzb (B21_01956): phosphotyrosine-protein phosphatase [K25307; EC 3.1.3.48]
* etk (B21_00991): autophosphorylating protein tyrosine kinase [K16692; EC 2.7.10.3]
* wzc (B21_01955): tyrosine kinase involved in colanic acid biosynthesis, subunit of capsular polysaccharide export apparatus [K16692; EC 2.7.10.3]
* rffE (B21_03613): UDP-N-acetylglucosamine-2-epimerase [K01791; EC 5.1.3.14]
* rffD (B21_03614): UDP-N-acetyl-D-mannosaminuronic acid dehydrogenase [K02472; EC 1.1.1.336]
* ybhC (B21_00700): outer membrane lipoprotein [K01051; EC 3.1.1.11]
* fecI (B21_04122): RNA polymerase, sigma 19 factor, subunit of RNA polymerase sigma 19 [K23514]
* fecR (B21_04121): regulator for fec operon, periplasmic, subunit of FecAR Signal Transduction System [K07165]
* flgM (B21_01075): anti-sigma factor for FliA (sigma 28) [K02398]
